# anal canal squamous cell carcinoma

Organism: Mus musculus
Source: Rat Genome Database disease ontology annotations
Evidence codes: ISO sequence orthology

An anal canal cancer that derives from epithelial squamous cells.

Genes annotated directly (2):
- Ikzf1 (IKAROS family zinc finger 1): ISO from ClinVar PMID:25741868
- Slc34a3 (solute carrier family 34 (sodium phosphate), member 3): ISO from ClinVar PMID:24176905

Identifier: DOID:7177
Parent terms: is a squamous cell carcinoma; is a anal canal carcinoma
